Isomerases: intramolecular transferases (EC 5.4) in the metabolic network bigg_iMM1415 of Mus musculus (Mouse)

- Phosphoglycerate mutase (PGM): (2R)-2-phosphoglycerate <=> (2R)-3-phosphoglycerate [cytoplasm]. Genes: Pgam1 or Pgam2 or Bpgm. EC 5.4.2.11
- Diphosphoglycerate phosphatase (DPGase): (2R)-2,3-bisphosphoglycerate + H2O => (2R)-3-phosphoglycerate + phosphate [cytoplasm]. Genes: Pgam1 or Pgam2 or Bpgm. EC 5.4.2.11, 5.4.2.4
- Lanosterol synthase (LNSTLSr): (S)-2,3-epoxysqualene => lanosterol [endoplasmic reticulum]. Genes: Lss. EC 5.4.99.7
- Methylmalonyl-CoA mutase (MMMm): succinyl-CoA <=> (R)-methylmalonyl-CoA [mitochondrion]. Genes: Mmut. EC 5.4.99.2
- Phosphopentomutase (PPM): alpha-D-ribose 1-phosphate + 2 H(+) <=> alpha-D-ribofuranose 5-phosphate [cytoplasm]. Genes: Pgm1. EC 5.4.2.2
- Diphosphoglyceromutase (DPGM): (2R)-3-phospho-glyceroyl phosphate <=> H(+) + (2R)-2,3-bisphosphoglycerate [cytoplasm]. Genes: Pgam1 or Pgam2 or Bpgm. EC 5.4.2.4
- Phosphoglucomutase (PGMT): D-glucose 6-phosphate <=> D-glucopyranose 1-phosphate [cytoplasm]. Genes: Pgm1 or Pgm2. EC 5.4.2.2
- Phosphoacetylglucosamine mutase (ACGAMPM): N-acetyl-alpha-D-glucosamine 1-phosphate <=> N-acetyl-beta-D-glucosamine 6-phosphate [cytoplasm]. Genes: Pgm3. EC 5.4.2.3
- Phosphomannomutase (PMANM): alpha-D-mannose 1-phosphate <=> alpha-D-mannose 6-phosphate [cytoplasm]. Genes: Pgm2 or Pmm1 or Pmm2. EC 5.4.2.8, 5.4.2.2
